One subsystem of EMBL GEMs Nitrospira moscoviensis NSP M 1, a genome-scale metabolic model of Nitrospira moscoviensis NSP M 1: 11 reactions and 10 genes.
The model file names no subsystems; reactions are grouped by the subsystem or pathway that their identifiers have in BiGG, VMH, KEGG or MetaCyc, so a group may be only a fragment of its pathway.

- H2O + N-Formyl-L-glutamate -> Formate + L-Glutamate + 2 H+ in the cytosol. N-Formyl-L-glutamate amidohydrolase (EC 3.5.1.68), no gene assigned.
- L-Glutamate + 3-(Imidazol-4-yl)-2-oxopropyl phosphate -> 2-Oxoglutarate + L-Histidinol phosphate in the cytosol. Histidinol-phosphate transaminase (EC 2.6.1.9), encoded by WP_053378226.1.
- H2O + L-Histidinol phosphate -> L-Histidinol + Phosphate in the cytosol. Histidinol-phosphatase (EC 3.1.3.15), encoded by WP_083447609.1.
- H2O + L-Histidinol + 2 NAD+ -> 3 H+ + L-Histidine + 2 NADH in the cytosol. Histidinol dehydrogenase (EC 1.1.1.23), encoded by WP_053378627.1.
- ATP + Alpha-D-Ribose 5-phosphate <-> AMP + H+ + 5-Phospho-alpha-D-ribose 1-diphosphate in the cytosol. Phosphoribosylpyrophosphate synthetase (EC 2.7.6.1), encoded by WP_053378476.1.
- ATP + 5-Phospho-alpha-D-ribose 1-diphosphate -> Diphosphate + 1-(5-Phosphoribosyl)-ATP in the cytosol. ATP phosphoribosyltransferase (EC 2.4.2.17), encoded by WP_083447722.1.
- H2O + 1-(5-Phosphoribosyl)-ATP -> H+ + Diphosphate + 1-(5-Phosphoribosyl)-AMP in the cytosol. Phosphoribosyl-ATP pyrophosphatase (EC 3.6.1.31), encoded by WP_083447724.1.
- H2O + 1-(5-Phosphoribosyl)-AMP -> 1-(5-Phosphoribosyl)-5-[(5-phosphoribosylamino)methylideneamino]imidazole-4-carboxamide in the cytosol. Phosphoribosyl-AMP cyclohydrolase (EC 3.5.4.19), encoded by WP_083447724.1.
- 1-(5-Phosphoribosyl)-5-[(5-phosphoribosylamino)methylideneamino]imidazole-4-carboxamide <-> 5-[(5-phospho-1-deoxyribulos-1-ylamino)methylideneamino]-1-(5-phosphoribosyl)imidazole-4-carboxamide in the cytosol. 1-(5-phosphoribosyl)-5-[(5-phosphoribosylamino)methylideneamino)imidazole-4-carboxamide isomerase (EC 5.3.1.16), encoded by WP_053378637.1.
- L-Glutamine + 5-[(5-phospho-1-deoxyribulos-1-ylamino)methylideneamino]-1-(5-phosphoribosyl)imidazole-4-carboxamide -> 5-Amino-1-(5-Phospho-D-ribosyl)imidazole-4-carboxamide + D-erythro-1-(Imidazol-4-yl)glycerol 3-phosphate + L-Glutamate + H+ in the cytosol. Imidazole-glycerol-3-phosphate synthase (EC 4.1.3.-), encoded by WP_053378635.1 and WP_053378638.1.
- D-erythro-1-(Imidazol-4-yl)glycerol 3-phosphate -> H2O + 3-(Imidazol-4-yl)-2-oxopropyl phosphate in the cytosol. Imidazoleglycerol-phosphate dehydratase (EC 4.2.1.19), encoded by WP_053378628.1.

Genes: WP_083447722.1, WP_053378627.1, WP_083447609.1, WP_053378226.1, WP_053378635.1, WP_053378638.1, WP_053378628.1, WP_083447724.1, WP_053378637.1, WP_053378476.1

Subsystem: Histidine metabolism